L-methionine biosynthesis via salvage pathway in Aspergillus luchuensis

Class: Amino-acid biosynthesis. Proteins placed by automatic annotation (unreviewed entries).

Sub-pathway: S-methyl-5-thio-alpha-D-ribose 1-phosphate from S-methyl-5'-thioadenosine (phosphorylase route)
Step 1 of 1: S-methyl-5'-thioadenosine phosphorylase (EC 2.4.2.28). Genes: MEU1 (AKAW2_80547A, A0A7R7WKV9)
  S-methyl-5'-thioadenosine + phosphate = 5-(methylsulfanyl)-alpha-D-ribose 1-phosphate + adenine [RHEA:11852]

Sub-pathway: L-methionine from S-methyl-5-thio-alpha-D-ribose 1-phosphate
Step 1 of 6: S-methyl-5-thioribose-1-phosphate isomerase (EC 5.3.1.23). Genes: MRI1 (AKAW2_30962A, A0A7R7W862)
  5-(methylsulfanyl)-alpha-D-ribose 1-phosphate = 5-(methylsulfanyl)-D-ribulose 1-phosphate [RHEA:19989]
Step 2 of 6: methylthioribulose 1-phosphate dehydratase (EC 4.2.1.109). Genes: MDE1 (AKAW2_20892A, A0A146FLS3)
  5-(methylsulfanyl)-D-ribulose 1-phosphate = 5-methylsulfanyl-2,3-dioxopentyl phosphate + H2O [RHEA:15549]
